CTP biosynthesis via de novo pathway in Solidesulfovibrio fructosivorans JJ]

Class: Pyrimidine metabolism. Proteins placed by automatic annotation (unreviewed entries).

Sub-pathway: UDP from UMP (UMPK route)
Step 1 of 1: UMP kinase (EC 2.7.4.22). Genes: pyrH (DesfrDRAFT_2331, E1JXI2)
  UMP + ATP = UDP + ADP [RHEA:24400]

Sub-pathway: CTP from UDP
Step 2 of 2: CTP synthase (glutamine hydrolyzing) (EC 6.3.4.2). Genes: pyrG (DesfrDRAFT_0021, E1JQX2)
  UTP + L-glutamine + ATP + H2O = CTP + L-glutamate + ADP + phosphate + 2 H(+) [RHEA:26426]
  UTP + NH4(+) + ATP = CTP + ADP + phosphate + 2 H(+) [RHEA:16597]
  L-glutamine + H2O = L-glutamate + NH4(+) [RHEA:15889]
